Organism: Amblyomma triste. Proteins placed by automatic annotation (unreviewed entries).

Member: diacylglycerol kinase (ATP) (EC 2.7.1.107); ceramide kinase (EC 2.7.1.138); acylglycerol kinase (EC 2.7.1.94). Genes: A0A023GN33
  a 1,2-diacyl-sn-glycerol + ATP = a 1,2-diacyl-sn-glycero-3-phosphate + ADP + H(+) [RHEA:10272]
  1,2-di-(9Z-octadecenoyl)-sn-glycerol + ATP = 1,2-di-(9Z-octadecenoyl)-sn-glycero-3-phosphate + ADP + H(+) [RHEA:40327]
  an N-acylsphing-4-enine + ATP = an N-acylsphing-4-enine 1-phosphate + ADP + H(+) [RHEA:17929]
  a 2-acylglycerol + ATP = a 2-acyl-sn-glycerol 3-phosphate + ADP + H(+) [RHEA:39847]
  1-(9Z-octadecenoyl)-sn-glycerol + ATP = 1-(9Z-octadecenoyl)-sn-glycero-3-phosphate + ADP + H(+) [RHEA:41079]
  1-hexadecanoyl-sn-glycerol + ATP = 1-hexadecanoyl-sn-glycero-3-phosphate + ADP + H(+) [RHEA:43308]
  N-(hexanoyl)sphing-4-enine + ATP = N-hexanoylsphing-4-enine 1-phosphate + ADP + H(+) [RHEA:43312]
  2-(5Z,8Z,11Z,14Z-eicosatetraenoyl)-glycerol + ATP = 2-(5Z,8Z,11Z,14Z-eicosatetraenoyl)-sn-glycero-3-phosphate + ADP + H(+) [RHEA:43316]
  a monoacylglycerol + ATP = a monoacyl-sn-glycero-3-phosphate + ADP + H(+) [RHEA:19293]
  a 1-acyl-sn-glycerol + ATP = a 1-acyl-sn-glycero-3-phosphate + ADP + H(+) [RHEA:33747]
  1-(5Z,8Z,11Z,14Z-eicosatetraenoyl)-sn-glycerol + ATP = 1-(5Z,8Z,11Z,14Z-eicosatetraenoyl)-sn-glycero-3-phosphate + ADP + H(+) [RHEA:43328]

Pathway: glycerolipid metabolism (lipid metabolism) in Amblyomma triste.
